AGORA2 Bacteroides xylanisolvens ERR2221139: Transport, periplasmatic (part 2 of 2)
Organism: Bacteroides xylanisolvens ERR2221139
246 reactions.

reaction | equation | compartment | EC | gene rule | PMID
GLYLEUtex: Glycylleucine diffusion extracellular to periplasm | Glycylleucine [extracellular space] <=> Glycylleucine [periplasm] | several | - | - | -
GLYLEUPEPT1tcpp: Transport of Glycylleucine by the Apical Pept1 Amino Acid Transporters, periplasmatic | Glycylleucine [periplasm] + H+ [periplasm] => Glycylleucine [cytosol] + H+ [cytosol] | several | - | - | -
GLYMETtex: Glycyl-L-methionine diffusion extracellular to periplasm | Glycyl-L-methionine [extracellular space] <=> Glycyl-L-methionine [periplasm] | several | - | - | -
GLYMETabcpp: Glycyl-L-methionine transport via ABC system, periplasmatic | ATP [cytosol] + Glycyl-L-methionine [periplasm] + H2O [cytosol] => ADP [cytosol] + Glycyl-L-methionine [cytosol] + H+ [cytosol] + phosphate [cytosol] | several | - | - | -
GLYPHEtex: Glycylphenylalanine diffusion extracellular to periplasm | Glycylphenylalanine [extracellular space] <=> Glycylphenylalanine [periplasm] | several | - | - | -
GLYPHEabcpp: Glycyl-L-phenylalanine transport via ABC system, periplasmatic | ATP [cytosol] + Glycylphenylalanine [periplasm] + H2O [cytosol] => ADP [cytosol] + Glycylphenylalanine [cytosol] + H+ [cytosol] + phosphate [cytosol] | several | - | - | -
GLYPROtex: Glycylproline diffusion extracellular to periplasm | Glycylproline [extracellular space] <=> Glycylproline [periplasm] | several | - | - | -
GLYPROabcpp: Glycyl-L-proline transport via ABC system, periplasmatic | ATP [cytosol] + Glycylproline [periplasm] + H2O [cytosol] => ADP [cytosol] + Glycylproline [cytosol] + H+ [cytosol] + phosphate [cytosol] | several | - | - | -
GLYTYRtex: Glycyl-L-tyrosine diffusion extracellular to periplasm | Glycyl-L-tyrosine [extracellular space] <=> Glycyl-L-tyrosine [periplasm] | several | - | - | -
GLYTYRabcpp: Glycyl-L-tyrosine transport via ABC system, periplasmatic | ATP [cytosol] + Glycyl-L-tyrosine [periplasm] + H2O [cytosol] => ADP [cytosol] + Glycyl-L-tyrosine [cytosol] + H+ [cytosol] + phosphate [cytosol] | several | - | - | -
GLYtex: Glycine diffusion extracellular to periplasm | Glycine [extracellular space] <=> Glycine [periplasm] | several | - | - | -
GSNtex: Guanosine diffusion extracellular to periplasm | Guanosine [extracellular space] <=> Guanosine [periplasm] | several | - | - | -
GSNt2rpp: Guanosine Transport in via Proton Symport Reversible, periplasmatic | Guanosine [periplasm] + H+ [periplasm] <=> Guanosine [cytosol] + H+ [cytosol] | several | - | - | -
H2Otex: Water diffusion extracellular to periplasm | H2O [extracellular space] <=> H2O [periplasm] | several | - | - | -
H2Otpp: H2O Transport via Diffusion, periplasmatic | H2O [periplasm] <=> H2O [cytosol] | several | - | - | -
H2Stex: Hydrogen sulfide diffusion extracellular to periplasm | Hydrogen sulfide [extracellular space] <=> Hydrogen sulfide [periplasm] | several | - | - | -
H2tdpp: hydrogen transport, periplasmatic | Hydrogen [cytosol] <=> Hydrogen [periplasm] | several | - | - | -
H2tex: Hydrogen diffusion extracellular to periplasm | Hydrogen [extracellular space] <=> Hydrogen [periplasm] | several | - | - | -
HG2abcpp: Mercury (Hg+2) ABC transporter, periplasmatic | ATP [cytosol] + H2O [cytosol] + Hg2+ [cytosol] => ADP [cytosol] + H+ [cytosol] + Hg2+ [periplasm] + phosphate [cytosol] | several | - | - | -
HG2tex: Hg2+ diffusion extracellular to periplasm | Hg2+ [extracellular space] <=> Hg2+ [periplasm] | several | - | - | -
HIS_Ltex: L-histidine diffusion extracellular to periplasm | L-histidine [extracellular space] <=> L-histidine [periplasm] | several | - | - | -
HISt2rpp: L-histidine reversible transport via proton symport, periplasmatic | H+ [periplasm] + L-histidine [periplasm] <=> H+ [cytosol] + L-histidine [cytosol] | several | - | - | -
Htex: proton diffusion extracellular to periplasm | H+ [extracellular space] <=> H+ [periplasm] | several | - | - | -
INDOLEtex: Indole diffusion extracellular to periplasm | Indole [extracellular space] <=> Indole [periplasm] | several | - | - | -
INDOLEt2rpp: Indole transport via proton symport, reversible, periplasmatic | H+ [periplasm] + Indole [periplasm] <=> H+ [cytosol] + Indole [cytosol] | several | - | - | -
INStex: Inosine diffusion extracellular to periplasm | Inosine [extracellular space] <=> Inosine [periplasm] | several | - | - | -
INSt2pp: Inosine Transport in via Proton Symport, Reversible, periplasmatic | H+ [periplasm] + Inosine [periplasm] <=> H+ [cytosol] + Inosine [cytosol] | several | - | - | -
ISOBUTtex: Isobutyrate, 2-Methylpropanoate diffusion extracellular to periplasm | Isobutyrate, 2-Methylpropanoate [extracellular space] <=> Isobutyrate, 2-Methylpropanoate [periplasm] | several | - | - | -
ISOBUTt2rpp: Isobutyrate transport via proton symport, periplasmatic | H+ [periplasm] + Isobutyrate, 2-Methylpropanoate [periplasm] <=> H+ [cytosol] + Isobutyrate, 2-Methylpropanoate [cytosol] | several | - | - | -
ISOCAPRtex: Isocaproate diffusion extracellular to periplasm | Isocaproate [extracellular space] <=> Isocaproate [periplasm] | several | - | - | -
ISOCAPRt2rpp: Isocaproate transport via proton symport, periplasmatic | H+ [periplasm] + Isocaproate [periplasm] <=> H+ [cytosol] + Isocaproate [cytosol] | several | - | - | -
ISOVALtex: Isovalerate, 3-Methylbutanoate diffusion extracellular to periplasm | Isovalerate, 3-Methylbutanoate [extracellular space] <=> Isovalerate, 3-Methylbutanoate [periplasm] | several | - | - | -
ISOVALt2rpp: Isovalerate transport via proton symport, periplasmatic | H+ [periplasm] + Isovalerate, 3-Methylbutanoate [periplasm] <=> H+ [cytosol] + Isovalerate, 3-Methylbutanoate [cytosol] | several | - | - | -
LAC_Dtex: D-lactate diffusion extracellular to periplasm | D-lactate [extracellular space] <=> D-lactate [periplasm] | several | - | - | -
D_LACt2pp: D-Lactate Transport via Proton Symport, periplasmatic | H+ [periplasm] + D-lactate [periplasm] <=> H+ [cytosol] + D-lactate [cytosol] | several | - | - | -
LAC_Ltex: L-lactate diffusion extracellular to periplasm | L-lactate [extracellular space] <=> L-lactate [periplasm] | several | - | - | -
L_LACt2rpp: L-Lactate Reversible Transport via Proton Symport, periplasmatic | H+ [periplasm] + L-lactate [periplasm] <=> H+ [cytosol] + L-lactate [cytosol] | several | - | - | -
LCTStex: Lactose diffusion extracellular to periplasm | Lactose [extracellular space] <=> Lactose [periplasm] | several | - | - | -
LCTSabcpp: lactose transport via ABC system (import), periplasmatic | ATP [cytosol] + H2O [cytosol] + Lactose [periplasm] => ADP [cytosol] + H+ [cytosol] + Lactose [cytosol] + phosphate [cytosol] | several | - | - | -
LEU_Ltex: L-leucine diffusion extracellular to periplasm | L-leucine [extracellular space] <=> L-leucine [periplasm] | several | - | - | -
LEUt2rpp: L-leucine reversible transport via proton symport, periplasmatic | H+ [periplasm] + L-leucine [periplasm] <=> H+ [cytosol] + L-leucine [cytosol] | several | - | - | -
LYS_Ltex: L-lysine diffusion extracellular to periplasm | L-lysine [extracellular space] <=> L-lysine [periplasm] | several | - | - | -
LYSt3rpp: L-lysine transport out via proton antiport reversible, periplasmatic | H+ [periplasm] + L-lysine [cytosol] <=> H+ [cytosol] + L-lysine [periplasm] | several | - | - | -
MALTtex: Maltose diffusion extracellular to periplasm | Maltose [extracellular space] <=> Maltose [periplasm] | several | - | - | -
MALTabcpp: maltose transport via ABC system, periplasmatic | ATP [cytosol] + H2O [cytosol] + Maltose [periplasm] => ADP [cytosol] + H+ [cytosol] + Maltose [cytosol] + phosphate [cytosol] | several | 3.6.3.19 | - | -
MANTRtex: mannotriose (beta-1,4) diffusion extracellular to periplasm | mannotriose (beta-1,4) [extracellular space] <=> mannotriose (beta-1,4) [periplasm] | several | - | - | -
MANTRabcpp: mannotriose transport via ABC transporter, periplasmatic | ATP [cytosol] + H2O [cytosol] + mannotriose (beta-1,4) [periplasm] => ADP [cytosol] + H+ [cytosol] + mannotriose (beta-1,4) [cytosol] + phosphate [cytosol] | several | - | - | -
MANtex: D-Mannose diffusion extracellular to periplasm | D-Mannose [extracellular space] <=> D-Mannose [periplasm] | several | - | - | -
MANabcpp: mannose transport via ABC transporter, periplasmatic | ATP [cytosol] + H2O [cytosol] + D-Mannose [periplasm] => ADP [cytosol] + H+ [cytosol] + D-Mannose [cytosol] + phosphate [cytosol] | several | - | - | -
METALAtex: L-methionyl-L-alanine diffusion extracellular to periplasm | L-methionyl-L-alanine [extracellular space] <=> L-methionyl-L-alanine [periplasm] | several | - | - | -
METALAabcpp: L-methionyl-L-alanine transport via ABC system, periplasmatic | ATP [cytosol] + H2O [cytosol] + L-methionyl-L-alanine [periplasm] => ADP [cytosol] + H+ [cytosol] + L-methionyl-L-alanine [cytosol] + phosphate [cytosol] | several | - | - | -
MET_Ltex: L-methionine diffusion extracellular to periplasm | L-methionine [extracellular space] <=> L-methionine [periplasm] | several | - | - | -
MG2tex: magnesium diffusion extracellular to periplasm | magnesium [extracellular space] <=> magnesium [periplasm] | several | - | - | -
MG2abcpp: magnesium transport via ABC system, periplasmatic | ATP [cytosol] + H2O [cytosol] + magnesium [periplasm] => ADP [cytosol] + H+ [cytosol] + magnesium [cytosol] + phosphate [cytosol] | several | - | - | -
MGt5pp: magnesium transport in/out via permease (no H+), periplasmatic | magnesium [cytosol] <=> magnesium [periplasm] | several | - | - | -
MN2tex: Mn2+ diffusion extracellular to periplasm | Mn2+ [extracellular space] <=> Mn2+ [periplasm] | several | - | - | -
MNt2pp: manganese transport in via proton symport, periplasmatic | H+ [periplasm] + Mn2+ [periplasm] => H+ [cytosol] + Mn2+ [cytosol] | several | - | - | -
MNLtex: D-Mannitol diffusion extracellular to periplasm | D-Mannitol [extracellular space] <=> D-Mannitol [periplasm] | several | - | - | -
MNLt6pp: mannitol transport in via proton symport, periplasmatic | H+ [periplasm] + D-Mannitol [periplasm] <=> H+ [cytosol] + D-Mannitol [cytosol] | several | - | - | -
NA1tex: Sodium diffusion extracellular to periplasm | Sodium [extracellular space] <=> Sodium [periplasm] | several | - | - | -
NAt3_1pp: Sodium Proton Antiporter (H:Na Is 1:1), periplasmatic | H+ [periplasm] + Sodium [cytosol] <=> H+ [cytosol] + Sodium [periplasm] | several | - | - | -
NH4tbpp: Transport of Ammonium ion, periplasmatic | Ammonium [periplasm] <=> Ammonium [cytosol] | several | - | - | -
NH4tex: Ammonium diffusion extracellular to periplasm | Ammonium [extracellular space] <=> Ammonium [periplasm] | several | - | - | -
O2t5ipp: O2 transport in via diffusion, periplasmatic | O2 [periplasm] => O2 [cytosol] | several | - | - | -
O2tex: O2 diffusion extracellular to periplasm | O2 [extracellular space] <=> O2 [periplasm] | several | - | - | -
OCDCAtex: octadecanoate (n-C18:0) diffusion extracellular to periplasm | octadecanoate (n-C18:0) [extracellular space] <=> octadecanoate (n-C18:0) [periplasm] | several | - | - | -
OCDCAt2pp: Octadecanoate transport via proton symport, periplasmatic | H+ [periplasm] + octadecanoate (n-C18:0) [periplasm] => H+ [cytosol] + octadecanoate (n-C18:0) [cytosol] | several | - | - | -
PBtex: Lead diffusion extracellular to periplasm | Lead [extracellular space] <=> Lead [periplasm] | several | - | - | -
PBtpp: Lead (Pb+2) ABC transporter, periplasmatic | ATP [cytosol] + H2O [cytosol] + Lead [cytosol] => ADP [cytosol] + H+ [cytosol] + Lead [periplasm] + phosphate [cytosol] | several | - | - | -
PHEMEtex: Protoheme diffusion extracellular to periplasm | Protoheme [extracellular space] <=> Protoheme [periplasm] | several | - | - | -
HEMEtipp: Heme transport via ABC system, periplasmatic | ATP [cytosol] + H2O [cytosol] + Protoheme [periplasm] => ADP [cytosol] + H+ [cytosol] + Protoheme [cytosol] + phosphate [cytosol] | several | - | - | -
PIabcpp: phosphate transport via ABC system, periplasmatic | ATP [cytosol] + H2O [cytosol] + phosphate [periplasm] => ADP [cytosol] + H+ [cytosol] + 2 phosphate [cytosol] | several | - | - | -
PIt6bipp: PIt6b irreversible, periplasmatic | H+ [periplasm] + phosphate [periplasm] => H+ [cytosol] + phosphate [cytosol] | several | - | - | -
PIt7irpp: PIt7ir, periplasmatic | 3 Sodium [periplasm] + phosphate [periplasm] => 3 Sodium [cytosol] + phosphate [cytosol] | several | - | - | -
PItex: hydrogenphosphate diffusion extracellular to periplasm | phosphate [extracellular space] <=> phosphate [periplasm] | several | - | - | -
PPAt2rpp: Propionate transport via proton symport reversible, periplasmatic | H+ [cytosol] + Propionate [cytosol] <=> H+ [periplasm] + Propionate [periplasm] | several | - | - | -
PPAtex: propionate diffusion extracellular to periplasm | Propionate [extracellular space] <=> Propionate [periplasm] | several | - | - | -
PPIt2epp: Diphosphate export via proton symport, periplasmatic | H+ [cytosol] + Diphosphate [cytosol] => H+ [periplasm] + Diphosphate [periplasm] | several | - | - | -
PPItex: Diphosphate diffusion extracellular to periplasm | Diphosphate [extracellular space] <=> Diphosphate [periplasm] | several | - | - | -
PRO_Ltex: L-proline diffusion extracellular to periplasm | L-proline [extracellular space] <=> L-proline [periplasm] | several | - | - | -
PROt4rpp: proline transporter, periplasmatic | Sodium [periplasm] + L-proline [periplasm] <=> Sodium [cytosol] + L-proline [cytosol] | several | - | - | -
PSICS_Dtex: D-Psicose diffusion extracellular to periplasm | D-Psicose [extracellular space] <=> D-Psicose [periplasm] | several | - | - | -
PSICSabcpp: D-Psicose transport via ABC system, periplasmatic | ATP [cytosol] + H2O [cytosol] + D-Psicose [periplasm] => ADP [cytosol] + H+ [cytosol] + phosphate [cytosol] + D-Psicose [cytosol] | several | - | - | -
PTRCtex: Putrescine diffusion extracellular to periplasm | Putrescine [extracellular space] <=> Putrescine [periplasm] | several | - | - | -
PTRCabcpp: Putrescine-ABC transport, periplasmatic | ATP [cytosol] + H2O [cytosol] + Putrescine [periplasm] => ADP [cytosol] + H+ [cytosol] + phosphate [cytosol] + Putrescine [cytosol] | several | 3.6.3.31 | - | -
RAFFINtex: Raffinose diffusion extracellular to periplasm | Raffinose [extracellular space] <=> Raffinose [periplasm] | several | - | - | -
RAFFabcpp: raffinose transport via ABC system (import), periplasmatic | ATP [cytosol] + H2O [cytosol] + Raffinose [periplasm] => ADP [cytosol] + H+ [cytosol] + phosphate [cytosol] + Raffinose [cytosol] | several | - | - | -
RMNtex: L-Rhamnose diffusion extracellular to periplasm | L-Rhamnose [extracellular space] <=> L-Rhamnose [periplasm] | several | - | - | -
RMNt2pp: L-rhamnose transport via proton symport, periplasmatic | H+ [periplasm] + L-Rhamnose [periplasm] <=> H+ [cytosol] + L-Rhamnose [cytosol] | several | - | - | -
SALCNtex: Salicin diffusion extracellular to periplasm | Salicin [extracellular space] <=> Salicin [periplasm] | several | - | - | -
SALCptspp: salicin transport via PEP:Pyr PTS, periplasmatic | Phosphoenolpyruvate [cytosol] + Salicin [periplasm] => Pyruvate [cytosol] + Salicin 6-phosphate [cytosol] | several | - | - | -
SBT_Dtex: D-glucitol diffusion extracellular to periplasm | D-glucitol [extracellular space] <=> D-glucitol [periplasm] | several | - | - | -
SBTt6pp: D sorbitol transport in via proton symport, periplasmatic | H+ [periplasm] + D-glucitol [periplasm] <=> H+ [cytosol] + D-glucitol [cytosol] | several | - | - | -
SER_Ltex: L-serine diffusion extracellular to periplasm | L-serine [extracellular space] <=> L-serine [periplasm] | several | - | - | -
SERt2rpp: L-serine reversible transport via proton symport, periplasmatic | H+ [periplasm] + L-serine [periplasm] <=> H+ [cytosol] + L-serine [cytosol] | several | - | - | -
SO4tex: sulfate diffusion extracellular to periplasm | sulfate [extracellular space] <=> sulfate [periplasm] | several | - | - | -
SO4t2pp: sulfate transport in via proton symport, periplasmatic | H+ [periplasm] + sulfate [periplasm] <=> H+ [cytosol] + sulfate [cytosol] | several | - | - | -
SPMDtex: Spermidine diffusion extracellular to periplasm | Spermidine [extracellular space] <=> Spermidine [periplasm] | several | - | - | -
SPMDabcpp: spermidine transport via ABC system, periplasmatic | ATP [cytosol] + H2O [cytosol] + Spermidine [periplasm] => ADP [cytosol] + H+ [cytosol] + phosphate [cytosol] + Spermidine [cytosol] | several | 3.6.3.31 | - | -
STYStex: Stachyose diffusion extracellular to periplasm | Stachyose [extracellular space] <=> Stachyose [periplasm] | several | - | - | -
STYSabcpp: stachyose transport via ABC system (import), periplasmatic | ATP [cytosol] + H2O [cytosol] + Stachyose [periplasm] => ADP [cytosol] + H+ [cytosol] + phosphate [cytosol] + Stachyose [cytosol] | several | - | - | -
SUCCtex: Succinate diffusion extracellular to periplasm | Succinate [extracellular space] <=> Succinate [periplasm] | several | - | - | -
SUCCt2rpp: succinate transport via proton symport, periplasmatic | H+ [periplasm] + Succinate [periplasm] <=> H+ [cytosol] + Succinate [cytosol] | several | - | - | -
SUCRtex: Sucrose diffusion extracellular to periplasm | Sucrose [extracellular space] <=> Sucrose [periplasm] | several | - | - | -
SUCRt2pp: sucrose transport in via proton symport, periplasmatic | H+ [periplasm] + Sucrose [periplasm] => H+ [cytosol] + Sucrose [cytosol] | several | - | - | -
THYMDtex: Thymidine diffusion extracellular to periplasm | Thymidine [extracellular space] <=> Thymidine [periplasm] | several | - | - | -
THMDt2rpp: Thymidine Transport in via Proton Symport Reversible, periplasmatic | H+ [periplasm] + Thymidine [periplasm] <=> H+ [cytosol] + Thymidine [cytosol] | several | - | - | -
TREtex: Trehalose diffusion extracellular to periplasm | Trehalose [extracellular space] <=> Trehalose [periplasm] | several | - | - | -
TREabcpp: trehalose  transport via ABC system, periplasmatic | ATP [cytosol] + H2O [cytosol] + Trehalose [periplasm] => ADP [cytosol] + H+ [cytosol] + phosphate [cytosol] + Trehalose [cytosol] | several | - | - | -
TTDCAtex: tetradecanoate (n-C14:0) diffusion extracellular to periplasm | tetradecanoate (n-C14:0) [extracellular space] <=> tetradecanoate (n-C14:0) [periplasm] | several | - | - | -
TTDCAt2pp: Tetradecanoate transport via proton symport, periplasmatic | H+ [periplasm] + tetradecanoate (n-C14:0) [periplasm] => H+ [cytosol] + tetradecanoate (n-C14:0) [cytosol] | several | - | - | -
URAtex: uracil diffusion extracellular to periplasm | uracil [extracellular space] <=> uracil [periplasm] | several | - | - | -
URAt2pp: uracil transport in via proton symport, periplasmatic | H+ [periplasm] + uracil [periplasm] => H+ [cytosol] + uracil [cytosol] | several | - | - | -
UREAtex: Urea diffusion extracellular to periplasm | Urea [extracellular space] <=> Urea [periplasm] | several | - | - | -
UREAtpp: Urea Transport via Facilitate Diffusion, periplasmatic | Urea [periplasm] <=> Urea [cytosol] | several | - | - | -
URItex: Uridine diffusion extracellular to periplasm | Uridine [extracellular space] <=> Uridine [periplasm] | several | - | - | -
URIt2rpp: Uridine Transport in via Proton Symport Reversible, periplasmatic | H+ [periplasm] + Uridine [periplasm] <=> H+ [cytosol] + Uridine [cytosol] | several | - | - | -
VAL_Ltex: L-valine diffusion extracellular to periplasm | L-valine [extracellular space] <=> L-valine [periplasm] | several | - | - | -
VALt2rpp: L-valine reversible transport via proton symport, periplasmatic | H+ [periplasm] + L-valine [periplasm] <=> H+ [cytosol] + L-valine [cytosol] | several | - | - | -
XANtex: Xanthine diffusion extracellular to periplasm | Xanthine [extracellular space] <=> Xanthine [periplasm] | several | - | - | -
XANt2pp: xanthine transport in via proton symport, periplasmatic | H+ [periplasm] + Xanthine [periplasm] => H+ [cytosol] + Xanthine [cytosol] | several | - | - | -
XYLANtex: Oat spelt xylan, MW 79200 (DOI: 10.1002/masy.200551405) = 528 xyl_D diffusion extracellular to periplasm | Oat spelt xylan [extracellular space] <=> Oat spelt xylan [periplasm] | several | - | - | -
XYL_Dtex: aldehydo-D-xylose diffusion extracellular to periplasm | aldehydo-D-xylose [extracellular space] <=> aldehydo-D-xylose [periplasm] | several | - | - | -
XYLabcpp: D-xylose transport via ABC system, periplasmatic | ATP [cytosol] + H2O [cytosol] + aldehydo-D-xylose [periplasm] => ADP [cytosol] + H+ [cytosol] + phosphate [cytosol] + aldehydo-D-xylose [cytosol] | several | - | - | -
XYLtpp: D-Xylose Reversible Transport, periplasmatic | aldehydo-D-xylose [periplasm] <=> aldehydo-D-xylose [cytosol] | several | - | - | -